Glioma - Neogale vison (American mink)
KEGG pathway nvs05214
Organism: Neogale vison (American mink) (Eukaryotes > Animals > Mammals > Carnivora)
Genes are placed on KEGG's reference pathway by orthology. The organism may not use every step.
Class: Human Diseases > Cancer: specific types

Gliomas are the most common of the primary brain tumors and account for more than 40% of all central nervous system neoplasms. Gliomas include tumours that are composed predominantly of astrocytes (astrocytomas), oligodendrocytes (oligodendrogliomas), mixtures of various glial cells (for example,oligoastrocytomas) and ependymal cells (ependymomas). The most malignant form of infiltrating astrocytoma - glioblastoma multiforme (GBM) - is one of the most aggressive human cancers. GBM may develop de novo (primary glioblastoma) or by progression from low-grade or anaplastic astrocytoma (secondary glioblastoma). Primary glioblastomas develop in older patients and typically show genetic alterations (EGFR amplification, p16/INK4a deletion, and PTEN mutations) at frequencies of 24-34%. Secondary glioblastomas develop in younger patients and frequently show overexpression of PDGF and CDK4 as well as p53 mutations (65%) and loss of Rb playing major roles in such transformations. Loss of PTEN has been implicated in both pathways, although it is much more common in the pathogenesis of primary GBM.

## Interactions and regulation (reference wiring, genes placed by orthology)
* EGF activates EGFR.
* EGFR activates PLCG1/PLCG2 and SHC2/SHC3/SHC4 by phosphorylation.
* EGFR activates PIK3CD group (PIK3CD, PIK3CA, PIK3CB, PIK3R3, PIK3R2, PIK3R1).
* PLCG1/PLCG2 activates D-myo-Inositol 1,4,5-trisphosphate and Diacylglycerol.
* Diacylglycerol activates PRKCA/PRKCB/PRKCG.
* PRKCA/PRKCB/PRKCG indirectly activates HRAS group (HRAS, KRAS, NRAS, 122899136 [NRAS]).
* HRAS group activates BRAF/RAF1/ARAF and PIK3CD group.
* PIK3CD group activates Phosphatidylinositol-3,4,5-trisphosphate.
* Phosphatidylinositol-3,4,5-trisphosphate activates AKT1/AKT2/AKT3.
* AKT1/AKT2/AKT3 activates MTOR by phosphorylation.
* BRAF/RAF1/ARAF activates MAP2K1/MAP2K2 by phosphorylation.
* MAP2K1/MAP2K2 activates MAPK3/MAPK1 by phosphorylation.
* SHC2/SHC3/SHC4 activates GRB2.
* GRB2 activates SOS2/SOS1.
* SOS2/SOS1 activates HRAS group.
* TGFA activates EGFR.
* PDGFA/PDGFB activates PDGFRA/PDGFRB.
* PDGFRA/PDGFRB activates PLCG1/PLCG2 and SHC2/SHC3/SHC4 by phosphorylation.
* PDGFRA/PDGFRB activates PIK3CD group.
* IGF1 activates IGF1R.
* IGF1R activates PLCG1/PLCG2 and SHC2/SHC3/SHC4 by phosphorylation.
* IGF1R activates PIK3CD group.
* Calcium cation activates CALML3 group (CALML3, CALML4, CALM1, CALML6, CALM3, CALM2, 122891509 [CALM]) and PRKCA/PRKCB/PRKCG.
* CALML3 group activates CAMK1D group (CAMK1D, CAMK1, CAMK1G, CAMK2D, CAMK2A, CAMK2G, CAMK2B, CAMK4).
* CAMK1D group indirectly activates HRAS group.
* MDM2 inhibits TP53.
* TP53 induces expression of CDKN1A.
* CDKN1A inhibits the complex of CCND1 + CDK4/CDK6.
* The complex of CCND1 + CDK4/CDK6 phosphorylates RB1.
* RB1 dissociates from E2F1/E2F2/E2F3.
* PTEN has lost its interaction with Phosphatidylinositol-3,4,5-trisphosphate.
* D-myo-Inositol 1,4,5-trisphosphate activates PLCG1/PLCG2.
* TP53 has lost its interaction with CDKN1A, GADD45A/GADD45B/GADD45G, BAX, BAK1, DDB2 and POLK.
* The complex of CCND1 + CDK4/CDK6 phosphorylates RB1.

## Genes
* PIK3CD (122899425): phosphatidylinositol 4,5-bisphosphate 3-kinase catalytic subunit delta isoform isoform X1 [K00922; EC 2.7.1.153]
* PIK3CA (122908712): phosphatidylinositol 4,5-bisphosphate 3-kinase catalytic subunit alpha isoform [K00922; EC 2.7.1.153]
* PIK3CB (122908899): phosphatidylinositol 4,5-bisphosphate 3-kinase catalytic subunit beta isoform [K00922; EC 2.7.1.153]
* PTEN (122900668): phosphatidylinositol 3,4,5-trisphosphate 3-phosphatase and dual-specificity protein phosphatase PTEN [K01110; EC 3.1.3.16, 3.1.3.48, 3.1.3.67]
* PLCG1 (122916074): 1-phosphatidylinositol 4,5-bisphosphate phosphodiesterase gamma-1 isoform X1 [K01116; EC 3.1.4.11]
* CDK4 (122892356): cyclin-dependent kinase 4 isoform X1 [K02089; EC 2.7.11.22]
* CDK6 (122904813): cyclin-dependent kinase 6 [K02091; EC 2.7.11.22]
* BAX (122911843): apoptosis regulator BAX [K02159]
* 122891509: calmodulin-like [K02183]
* CALML3 (122891793): calmodulin-like protein 3 [K02183]
* CALML4 (122893865): calmodulin-like protein 4 [K02183]
* CALM1 (122894399): calmodulin-1 [K02183]
* CALML6 (122898670): calmodulin-like protein 6 [K02183]
* CALM3 (122911918): calmodulin-3 [K02183]
* CALM2 (122916371): calmodulin-2 [K02183]
* PIK3R3 (122899916): phosphatidylinositol 3-kinase regulatory subunit gamma [K02649]
* PIK3R2 (122909588): phosphatidylinositol 3-kinase regulatory subunit beta [K02649]
* PIK3R1 (122918946): phosphatidylinositol 3-kinase regulatory subunit alpha isoform X1 [K02649]
* PRKCA (122906063): protein kinase C alpha type [K02677; EC 2.7.11.13]
* HRAS (122913220): GTPase HRas isoform X1 [K02833]
* SOS2 (122894274): son of sevenless homolog 2 isoform X1 [K03099]
* SOS1 (122915138): son of sevenless homolog 1 isoform X1 [K03099]
* POLK (122918459): DNA polymerase kappa [K03511; EC 2.7.7.7]
* EGF (122889261): pro-epidermal growth factor isoform X1 [K04357]
* PDGFA (122895287): platelet-derived growth factor subunit A [K04359]
* EGFR (122904647): epidermal growth factor receptor [K04361; EC 2.7.10.1]
* PDGFRA (122919222): platelet-derived growth factor receptor alpha isoform X1 [K04363; EC 2.7.10.1]
* GRB2 (122905991): growth factor receptor-bound protein 2 [K04364]
* BRAF (122905138): serine/threonine-protein kinase B-raf isoform X1 [K04365; EC 2.7.11.1]
* RAF1 (122909192): RAF proto-oncogene serine/threonine-protein kinase isoform X1 [K04366; EC 2.7.11.1]
* MAP2K1 (122892965): dual specificity mitogen-activated protein kinase kinase 1 [K04368; EC 2.7.12.2]
* MAP2K2 (122909871): dual specificity mitogen-activated protein kinase kinase 2 [K04369; EC 2.7.12.2]
* MAPK3 (122895342): mitogen-activated protein kinase 3 [K04371; EC 2.7.11.24]
* MAPK1 (122903200): mitogen-activated protein kinase 1 [K04371; EC 2.7.11.24]
* GADD45A (122900071): growth arrest and DNA damage-inducible protein GADD45 alpha [K04402]
* GADD45B (122909911): growth arrest and DNA damage-inducible protein GADD45 beta [K04402]
* GADD45G (122916992): growth arrest and DNA damage-inducible protein GADD45 gamma [K04402]
* TP53 (122906719): cellular tumor antigen p53 [K04451]
* AKT1 (122894172): RAC-alpha serine/threonine-protein kinase [K04456; EC 2.7.11.1]
* AKT2 (122912036): RAC-beta serine/threonine-protein kinase isoform X1 [K04456; EC 2.7.11.1]
* AKT3 (122918524): RAC-gamma serine/threonine-protein kinase isoform X1 [K04456; EC 2.7.11.1]
* CCND1 (122913270): G1/S-specific cyclin-D1 [K04503]
* CAMK2D (122889234): calcium/calmodulin-dependent protein kinase type II subunit delta isoform X1 [K04515; EC 2.7.11.17]
* CAMK2A (122894107): calcium/calmodulin-dependent protein kinase type II subunit alpha isoform X1 [K04515; EC 2.7.11.17]
* CAMK2G (122900805): calcium/calmodulin-dependent protein kinase type II subunit gamma isoform X1 [K04515; EC 2.7.11.17]
* CAMK2B (122904673): calcium/calmodulin-dependent protein kinase type II subunit beta isoform X1 [K04515; EC 2.7.11.17]
* IGF1R (122893272): insulin-like growth factor 1 receptor [K05087; EC 2.7.10.1]
* PDGFRB (122894113): platelet-derived growth factor receptor beta isoform X1 [K05089; EC 2.7.10.1]
* IGF1 (122891725): insulin-like growth factor I isoform X1 [K05459]
* PLCG2 (122911198): 1-phosphatidylinositol 4,5-bisphosphate phosphodiesterase gamma-2 isoform X1 [K05859; EC 3.1.4.11]
* CAMK4 (122916928): calcium/calmodulin-dependent protein kinase type IV [K05869; EC 2.7.11.17]
* RB1 (122907082): retinoblastoma-associated protein [K06618]
* E2F3 (122913122): transcription factor E2F3 isoform X1 [K06620]
* CDKN1A (122907321): cyclin-dependent kinase inhibitor 1 [K06625]
* MDM2 (122892405): E3 ubiquitin-protein ligase Mdm2 isoform X1 [K06643; EC 2.3.2.27]
* MTOR (122899446): serine/threonine-protein kinase mTOR [K07203; EC 2.7.11.1]
* KRAS (122892446): GTPase KRas isoform X1 [K07827]
* 122899136: LOW QUALITY PROTEIN: GTPase NRas-like [K07828]
* NRAS (122900359): GTPase NRas [K07828]
* TGFA (122915444): protransforming growth factor alpha [K08774]
* CAMK1D (122892544): calcium/calmodulin-dependent protein kinase type 1D [K08794; EC 2.7.11.17]
* CAMK1 (122909227): calcium/calmodulin-dependent protein kinase type 1 [K08794; EC 2.7.11.17]
* CAMK1G (122918724): calcium/calmodulin-dependent protein kinase type 1G isoform X1 [K08794; EC 2.7.11.17]
* ARAF (122897579): serine/threonine-protein kinase A-Raf isoform X1 [K08845; EC 2.7.11.1]
* E2F2 (122898612): transcription factor E2F2 [K09389]
* DDB2 (122912895): DNA damage-binding protein 2 [K10140]
* BAK1 (122910577): bcl-2 homologous antagonist/killer [K14021]
* PDGFB (122892168): platelet-derived growth factor subunit B isoform X1 [K17386]
* SHC2 (122909991): SHC-transforming protein 2 isoform X1 [K17447]
* SHC3 (122917799): SHC-transforming protein 3 [K17448]
* SHC4 (122893234): SHC-transforming protein 4 isoform X1 [K17449]
* E2F1 (122916153): transcription factor E2F1 [K17454]
* PRKCB (122895627): protein kinase C beta type isoform X1 [K19662; EC 2.7.11.13]
* PRKCG (122911685): protein kinase C gamma type [K19663; EC 2.7.11.13]
